Pathway: Peroxisome - yeast - Naumovozyma castellii
KEGG pathway ncs04149
Organism: Naumovozyma castellii (Eukaryotes > Fungi > Ascomycetes > Saccharomycetes)
Projected from a reference pathway through KEGG orthologs, so not all of it need apply to this organism.
Class: Cellular Processes > Transport and catabolism

## Genes
  NCAS0B07560 (NCAS_0B07560): uncharacterized protein [K10956]
  NCAS0J01340 (NCAS_0J01340): translocon subunit SEC61 [K10956]
  NCAS0A14260 (NCAS_0A14260): Arf family guanine nucleotide exchange factor SBH2 [K09481]
  NCAS0E02760 (NCAS_0E02760): Arf family guanine nucleotide exchange factor SBH1 [K09481]
  NCAS0B04080 (NCAS_0B04080): translocon subunit SSS1 [K07342]
  NCAS0B05900 (NCAS_0B05900): guanine nucleotide exchange factor GET3 [K01551; EC 7.3.2.7, 7.3.-.-]
  NCAS0A08060 (NCAS_0A08060): uncharacterized protein [K28906]
  NCAS0D01550 (NCAS_0D01550): uncharacterized protein [K28906]
  NCAS0A05150 (NCAS_0A05150): peroxisome biogenesis protein [K28907]
  NCAS0B01850 (NCAS_0B01850): uncharacterized protein [K28907]
  NCAS0J00970 (NCAS_0J00970): peroxisome biogenesis protein [K28907]
  NCAS0B02670 (NCAS_0B02670): uncharacterized protein [K28992]
  NCAS0A14670 (NCAS_0A14670): uncharacterized protein [K17279]
  NCAS0F02980 (NCAS_0F02980): uncharacterized protein [K13336]
  NCAS0A02500 (NCAS_0A02500): uncharacterized protein [K13337]
  NCAS0B02560 (NCAS_0B02560): uncharacterized protein [K13342]
  NCAS0B03550 (NCAS_0B03550): uncharacterized protein [K13341]
  NCAS0A07250 (NCAS_0A07250): uncharacterized protein [K28903]
  NCAS0D01470 (NCAS_0D01470): uncharacterized protein [K28903]
  NCAS0D01800 (NCAS_0D01800): uncharacterized protein [K28910]
  NCAS0G01500 (NCAS_0G01500): uncharacterized protein [K28902]
  NCAS0D00750 (NCAS_0D00750): uncharacterized protein [K13343]
  NCAS0E02790 (NCAS_0E02790): peroxin PEX13 [K13344]
  NCAS0B05260 (NCAS_0B05260): uncharacterized protein [K28901]
  NCAS0D00120 (NCAS_0D00120): uncharacterized protein [K06664; EC 2.3.2.27, 2.3.2.36]
  NCAS0E00140 (NCAS_0E00140): uncharacterized protein [K06664; EC 2.3.2.27, 2.3.2.36]
  NCAS0C05290 (NCAS_0C05290): ubiquitin-protein ligase peroxin 10 [K13346; EC 2.3.2.27]
  NCAS0A12790 (NCAS_0A12790): ubiquitin-protein ligase peroxin 12 [K13345]
  NCAS0E00780 (NCAS_0E00780): E2 ubiquitin-protein ligase peroxin 4 [K10689; EC 2.3.2.23]
  NCAS0I00300 (NCAS_0I00300): ubiquitin-protein transferase activating protein PEX22 [K28904]
  NCAS0G03410 (NCAS_0G03410): AAA family ATPase peroxin 1 [K13338; EC 3.6.4.-]
  NCAS0E01270 (NCAS_0E01270): AAA family ATPase peroxin 6 [K13339; EC 3.6.4.-]
  NCAS0I00490 (NCAS_0I00490): uncharacterized protein [K22260]
  NCAS0C04360 (NCAS_0C04360): uncharacterized protein [K13352]
  NCAS0E01250 (NCAS_0E01250): uncharacterized protein [K13352]
  NCAS0B01810 (NCAS_0B01810): uncharacterized protein [K28905]
  NCAS0C01800 (NCAS_0C01800): uncharacterized protein [K28905]
  NCAS0A13580 (NCAS_0A13580): uncharacterized protein [K17969]
  NCAS0A09610 (NCAS_0A09610): uncharacterized protein [K17970]
  NCAS0B07840 (NCAS_0B07840): uncharacterized protein [K17970]
  NCAS0A01180 (NCAS_0A01180): dynamin-related GTPase DNM1 [K17065; EC 3.6.5.5]
  NCAS0D00940 (NCAS_0D00940): uncharacterized protein [K28994]
  NCAS0D04350 (NCAS_0D04350): uncharacterized protein [K28995]
  NCAS0B01990 (NCAS_0B01990): mitofusin [K06030; EC 3.6.5.-]
  NCAS0E00560 (NCAS_0E00560): ERMES complex subunit MDM34 [K17775]
  NCAS0C00700 (NCAS_0C00700): long-chain fatty acid-CoA ligase FAA4 [K01897; EC 6.2.1.3]
  NCAS0E02040 (NCAS_0E02040): medium-chain fatty acid-CoA ligase FAA2 [K01897; EC 6.2.1.3]
  NCAS0E00630 (NCAS_0E00630): acyl-CoA oxidase [K00232; EC 1.3.3.6]
  NCAS0A04880 (NCAS_0A04880): bifunctional hydroxyacyl-CoA dehydrogenase/enoyl-CoA hydratase FOX2 [K14729; EC 4.2.1.-, 1.1.1.-]
  NCAS0B02460 (NCAS_0B02460): catalase [K03781; EC 1.11.1.6]
  NCAS0E01190 (NCAS_0E01190): catalase T [K03781; EC 1.11.1.6]
  NCAS0D02990 (NCAS_0D02990): dodecenoyl-CoA isomerase [K13239; EC 5.3.3.8]
  NCAS0F00380 (NCAS_0F00380): uncharacterized protein [K22587; EC 5.3.3.21]
  NCAS0G01600 (NCAS_0G01600): 2,4-dienoyl-CoA reductase (NADPH) [K13237; EC 1.3.1.124]
  NCAS0A15010 (NCAS_0A15010): carnitine O-acetyltransferase YAT2 [K00624; EC 2.3.1.7]
  NCAS0H02500 (NCAS_0H02500): carnitine O-acetyltransferase CAT2 [K00624; EC 2.3.1.7]
  NCAS0I01840 (NCAS_0I01840): carnitine O-acetyltransferase YAT1 [K00624; EC 2.3.1.7]
  NCAS0H01410 (NCAS_0H01410): uncharacterized protein [K22133; EC 6.2.1.8]
  NCAS0A02510 (NCAS_0A02510): isocitrate dehydrogenase (NADP(+)) IDP1 [K00031; EC 1.1.1.42]
  NCAS0A08720 (NCAS_0A08720): isocitrate dehydrogenase (NADP(+)) IDP2 [K00031; EC 1.1.1.42]
  NCAS0G03620 (NCAS_0G03620): isocitrate dehydrogenase (NADP(+)) IDP3 [K00031; EC 1.1.1.42]
  NCAS0D01710 (NCAS_0D01710): palmitoyl-CoA hydrolase [K01068; EC 3.1.2.2]
  NCAS0G03960 (NCAS_0G03960): uncharacterized protein [K12261; EC 4.1.2.63]
  NCAS0G00300 (NCAS_0G00300): triglyceride lipase [K28996; EC 3.1.1.-]
  NCAS0A06590 (NCAS_0A06590): uncharacterized protein [K28998; EC 3.1.1.1]
  NCAS0B00570 (NCAS_0B00570): uncharacterized protein [K28998; EC 3.1.1.1]
  NCAS0C00950 (NCAS_0C00950): uncharacterized protein [K28998; EC 3.1.1.1]
  NCAS0B04750 (NCAS_0B04750): citrate (Si)-synthase CIT3 [K01647; EC 2.3.3.1]
  NCAS0C05050 (NCAS_0C05050): citrate (Si)-synthase CIT2 [K01647; EC 2.3.3.1]
  NCAS0A04020 (NCAS_0A04020): malate dehydrogenase MDH3 [K00026; EC 1.1.1.37]
  NCAS0C04560 (NCAS_0C04560): malate dehydrogenase MDH2 [K00026; EC 1.1.1.37]
  NCAS0H03320 (NCAS_0H03320): malate dehydrogenase MDH1 [K00026; EC 1.1.1.37]
  NCAS0D04890 (NCAS_0D04890): malate synthase DAL7 [K01638; EC 2.3.3.9]
  NCAS0G02510 (NCAS_0G02510): malate synthase MLS1 [K01638; EC 2.3.3.9]
  NCAS0A04170 (NCAS_0A04170): aspartate transaminase AAT2 [K14454; EC 2.6.1.1]
  NCAS0B02660 (NCAS_0B02660): homoaconitate hydratase LYS4 [K01705; EC 4.2.1.36]
  NCAS0A14950 (NCAS_0A14950): uncharacterized protein [K28999]
  NCAS0H00440 (NCAS_0H00440): uncharacterized protein [K28999]
  NCAS0C03620 (NCAS_0C03620): uncharacterized protein [K00006; EC 1.1.1.8]
  NCAS0I02050 (NCAS_0I02050): uncharacterized protein [K00006; EC 1.1.1.8]
  NCAS0A02400 (NCAS_0A02400): uncharacterized protein [K29000]
  NCAS0C01960 (NCAS_0C01960): glutathione-disulfide reductase GLR1 [K00383; EC 1.8.1.7]
  NCAS0A03430 (NCAS_0A03430): S-glutathionyl-(chloro)hydroquinone reductase [K29001; EC 1.8.5.1, 2.5.1.18]
  NCAS0J00110 (NCAS_0J00110): uncharacterized protein [K29001; EC 1.8.5.1, 2.5.1.18]
  NCAS0A01870 (NCAS_0A01870): nicotinamidase [K01440; EC 3.5.1.19]
  NCAS0F00720 (NCAS_0F00720): GTP-binding protein RBG1 [K06944; EC 3.6.5.-]
  NCAS0B00510 (NCAS_0B00510): uncharacterized protein [K12200]
  NCAS0A02680 (NCAS_0A02680): ATP-binding cassette long-chain fatty acid transporter PXA2 [K15628; EC 7.6.2.4]
  (ALD),: peroxisomal long-chain fatty acid import protein [EC:7.6.2.4]
  NCAS0B01530 (NCAS_0B01530): ATP-binding cassette long-chain fatty acid transporter PXA1 [K15628; EC 7.6.2.4]
  NCAS0A11680 (NCAS_0A11680): uncharacterized protein [K13354]
  NCAS0I01770 (NCAS_0I01770): long-chain fatty acid transporter FAT1 [K08745; EC 6.2.1.-]
  NCAS0D03720 (NCAS_0D03720): pyruvate transporter MPC1 [K22138]
  NCAS0D01450 (NCAS_0D01450): mitochondrial pyruvate carrier [K22139]
  NCAS0E03810 (NCAS_0E03810): mitochondrial pyruvate carrier [K22139]
  NCAS0A08210 (NCAS_0A08210): ADP/ATP carrier protein AAC1 [K05863]
  NCAS0A10880 (NCAS_0A10880): ADP/ATP carrier protein PET9 [K05863]
  NCAS0I01330 (NCAS_0I01330): ADP/ATP carrier protein AAC3 [K05863]
